Organism: Cenchrus purpureus
Source: MapMan bin assignment (PLAZA 5.0)

Genes assigned to this bin (3):
- GWHGAORA012488
- GWHGAORA012491
- GWHGAORA036218

MapMan bin: Protein translocation > chloroplast > thylakoid membrane Sec1 translocation system > component SecY1
Identifier: 23.1.5.2
Parent bin: Protein translocation > chloroplast > thylakoid membrane Sec1 translocation system
